Pathway: Sulfur metabolism - Castanea sativa (European chestnut)
KEGG pathway csaa00920
Organism: Castanea sativa (European chestnut) (Eukaryotes > Plants > Eudicots > Beech family)
The steps and any description are KEGG's general ones. This genome's genes are matched to them by orthology.
Only part of this genome's gene assignments is listed here.
Class: Metabolism > Energy metabolism

Sulfur is an essential element for life and the metabolism of organic sulfur compounds plays an important role in the global sulfur cycle. Sulfur occurs in various oxidation states ranging from +6 in sulfate to -2 in sulfide (H2S). Sulfate reduction can occur in both an energy consuming assimilatory pathway and an energy producing dissimilatory pathway. The assimilatory pathway, which is found in a wide range of organisms, produces reduced sulfur compounds for the biosynthesis of S-containing amino acids and does not lead to direct excretion of sulfide. In the dissimilatory pathway, which is restricted to obligatory anaerobic bacterial and archaeal lineages, sulfate (or sulfur) is the terminal electron acceptor of the respiratory chain producing large quantities of inorganic sulfide. Both pathways start from the activation of sulfate by reaction with ATP to form adenylyl sulfate (APS). In the assimilatory pathway APS is converted to 3'-phosphoadenylyl sulfate (PAPS) and then reduced to sulfite, and sulfite is further reduced to sulfide by the assimilatory sulfite reductase. In the dissimilatory pathway APS is directly reduced to sulfite, and sulfite is further reduced to sulfide by the dissimilatory sulfite reductase. The capacity for oxidation of sulfur is quite widespread among bacteria and archaea, comprising phototrophs and chemolithoautotrophs. The SOX (sulfur-oxidation) system is a well-known sulfur oxidation pathway and is found in both photosynthetic and non-photosynthetic sulfur-oxidizing bacteria. Green sulfur bacteria and purple sulfur bacteria carry out anoxygenic photosynthesis with reduced sulfur compounds such as sulfide and elemental sulfur, as well as thiosulfate (in some species with the SOX system), as the electron donor for photoautotrophic growth. In some chemolithoautotrophic sulfur oxidizers (such as Thiobacillus denitrificans), it has been suggested that dissimilatory sulfur reduction enzymes operate in the reverse direction, forming a sulfur oxidation pathway from sulfite to APS and then to sulfate.

Reactions
Sulfite <=> Hydrogen sulfide. Hydrogen sulfide + 6 Oxidized ferredoxin + 3 H2O <=> Sulfite + 6 Reduced ferredoxin + 6 H+ (R00859, EC 1.8.7.1). Catalysed by sulfite reductase (ferredoxin): 142607060.
O-Acetyl-L-serine + Hydrogen sulfide => L-Cysteine. O-Acetyl-L-serine + Hydrogen sulfide <=> L-Cysteine + Acetate (R00897, EC 2.5.1.47). Catalysed by cysteine synthase: 142631483; L-3-cyanoalanine synthase/ cysteine synthase: 142615823.
Sulfate <=> Adenylyl sulfate. ADP + Sulfate <=> Orthophosphate + Adenylyl sulfate (R00530, EC 2.7.7.5). Catalysed by sulfate adenylyltransferase (ADP) / adenylylsulfatase: 142611876.
Adenylyl sulfate => Sulfate. Adenylyl sulfate + H2O <=> AMP + Sulfate (R00531, EC 3.6.2.1). Catalysed by sulfate adenylyltransferase (ADP) / adenylylsulfatase: 142611876.
3'-Phosphoadenylyl sulfate => Adenylyl sulfate. 3'-Phosphoadenylyl sulfate + H2O <=> Adenylyl sulfate + Orthophosphate (R00508, EC 3.1.3.7). Catalysed by 3'(2'), 5'-bisphosphate nucleotidase: 142633274, 142633494, 142633788, 142641299; 3'(2'), 5'-bisphosphate nucleotidase / inositol polyphosphate 1-phosphatase: 142630533.
S-Sulfanylglutathione => Sulfite. S-Sulfanylglutathione + Oxygen + H2O <=> Glutathione + Sulfite (R08678, EC 1.13.11.18). Catalysed by sulfur dioxygenase: 142640797.
Thiosulfate => Sulfite. Thiosulfate + Cyanide ion <=> Sulfite + Thiocyanate (R01931, EC 2.8.1.1). Catalysed by thiosulfate/3-mercaptopyruvate sulfurtransferase: 142615827.

Modules complete in this genome
Cysteine biosynthesis, serine => cysteine (M00021)
Assimilatory sulfate reduction, plants, sulfate => H2S (M00987)
